# Rhypophila aff. pleiospora PSN 658 v1.0 (Rhypple1)

Carbohydrate-active enzymes of this genome, by CAZy family (JGI protein ids).
Taxonomy ID: 261701
Lineage: cellular organisms; Eukaryota; Opisthokonta; Fungi; Dikarya; Ascomycota; saccharomyceta; Pezizomycotina; leotiomyceta; sordariomyceta; Sordariomycetes; Sordariomycetidae; Sordariales; Naviculisporaceae; Rhypophila
PMID: 41440705
Glycoside Hydrolases (GH) in 312 proteins; GlycosylTransferases (GT) in 106 proteins; Polysaccharide Lyases (PL) in 9 proteins; Carbohydrate Esterases (CE) in 40 proteins; Auxiliary Activitys (AA) in 133 proteins; Carbohydrate-Binding Modules (CBM) in 135 proteins

GH1 (1): 352995
GH2 (8): 797739; 700163; 685108; 762686; 223961; 809079; 764273; 733472
GH3 (13): 737266; 693248; 628502; 319845; 579307; 83518; 204332; 719957; 660873; 719755; 782317; 369227; 449954
GH5 (15): 697809; 134260; 642714; 212468; 42496; 746965; 141514; 775938; 240221; 790825; 696305; 694212; 589342; 493605; 723294
GH6 (3): 665199; 687337; 379528
GH6+CBM1 (1): 778055
GH7 (8): 469707; 811164; 777859; 736295; 772226; 812962; 251449; 233392
GH7+CBM1 (1): 414207
GH10 (4): 579008; 728880; 388406; 665484
GH10+CBM1 (2): 414925; 687806
GH11 (9): 66585; 140011; 246031; 760027; 589989; 453663; 747703; 103087; 729695
GH11+CBM1 (1): 764706
GH12 (2): 245367; 690661
GH13 (6): 210802; 765778; 772271; 805887; 693762; 736705
GH13+CBM20 (1): 693324
GH13+GH133 (1): 800141
GH13+GT5 (4): 588767; 693761; 694350; 89522
GH15 (1): 291800
GH15+CBM20 (2): 453492; 400217
GH16 (21): 603475; 753482; 466587; 782786; 74802; 324752; 233571; 794687; 606951; 423537; 540405; 771413; 431195; 707892; 689391; 770488; 435532; 666269; 648139; 728397; 468420
GH17 (6): 399911; 671883; 434869; 178885; 741825; 97053
GH18 (9): 693108; 773362; 646971; 603598; 686555; 752940; 582195; 236297; 684158
GH18+CBM1 (1): 723458
GH18+CBM18 (1): 718106
GH18+CBM50 (1): 587004
GH20 (1): 431599
GH24 (3): 315497; 598459; 737120
GH25 (1): 166752
GH27 (3): 722035; 728727; 607636
GH28 (4): 723538; 252135; 665239; 724736
GH30 (4): 237219; 672324; 691905; 764645
GH31 (6): 743416; 733535; 755258; 730510; 734994; 608110
GH35 (2): 54500; 735889
GH36 (1): 588193
GH37 (2): 368398; 71447
GH38 (1): 779561
GH39 (1): 788676
GH43 (7): 683470; 793840; 662660; 723292; 807764; 577389; 477345
GH43+CBM35 (1): 750600
GH43+CBM42 (1): 729302
GH43+CBM6 (2): 775312; 734513
GH43+CBM91 (4): 118862; 41173; 12407; 98784
GH45 (3): 606248; 785819; 660986
GH45+CBM1 (1): 449263
GH47 (9): 29464; 785245; 589406; 697147; 212401; 735072; 704236; 736181; 739282
GH51 (2): 390850; 691949
GH53 (1): 721011
GH54+CBM42 (1): 777368
GH55 (14): 742202; 716156; 688581; 727494; 581429; 694345; 608015; 737556; 736147; 738490; 770995; 777877; 795702; 233750
GH55+CBM50 (1): 768275
GH62 (3): 727752; 798403; 665994
GH62+CBM1 (1): 822813
GH63 (2): 727481; 721505
GH64 (2): 769140; 129009
GH64+CBM6 (1): 265371
GH67 (1): 706046
GH71 (3): 719724; 758556; 177808
GH71+CBM24+CBM24 (3): 824954; 772093; 645595
GH71+CBM24+CBM24+CBM24 (2): 792196; 769910
GH72 (4): 598850; 35497; 698926; 39942
GH72+CBM43 (2): 708194; 689898
GH74+CBM1 (1): 366182
GH75 (2): 579775; 771040
GH76 (11): 802644; 731119; 593429; 58975; 714154; 769992; 702779; 437153; 89773; 175931; 208046
GH78 (1): 578817
GH79 (2): 141193; 591656
GH81 (1): 577400
GH92 (2): 649702; 408444
GH93 (4): 606772; 77729; 640369; 585877
GH94 (1): 604856
GH95 (1): 763336
GH114 (3): 758039; 732966; 618626
GH115 (3): 769670; 796636; 804392
GH125 (3): 804901; 586316; 264016
GH128 (4): 266576; 735330; 790431; 127367
GH131 (1): 148988
GH131+CBM1 (1): 772674
GH132 (2): 484930; 339359
GH135 (4): 732967; 721123; 721116; 103494
GH141 (1): 600557
GH142+CBMnc (1): 585010
GH146 (1): 717471
GH152 (1): 421362
GH154 (1): 323972
GHnc (10): 717486; 725472; 103010; 753892; 796047; 598777; 688020; 330025; 683474; 593135
GT1 (12): 123076; 817781; 730034; 733912; 714760; 595505; 713801; 197056; 134495; 687368; 806434; 751907
GT2 (11): 592697; 398458; 773229; 401930; 739764; 783902; 740038; 245332; 587240; 73171; 728143
GT3 (1): 720285
GT4 (8): 138912; 191754; 787269; 586702; 802597; 720556; 578456; 637470
GT8 (2): 746178; 770771
GT15 (4): 579168; 350923; 81638; 782287
GT17 (1): 714657
GT20 (3): 599368; 588644; 106738
GT21 (1): 669635
GT22 (4): 715280; 381537; 754433; 591175
GT24 (1): 764204
GT31 (2): 63672; 599950
GT32 (8): 54594; 734296; 186407; 716093; 606598; 776445; 745086; 326199
GT33 (1): 618109
GT34 (2): 771603; 578568
GT35 (1): 307532
GT39 (3): 717659; 699252; 51070
GT41 (1): 780229
GT48 (1): 685607
GT50 (1): 731012
GT55 (1): 352430
GT57 (2): 584940; 701132
GT58 (2): 812510; 774902
GT59 (1): 41006
GT61 (1): 497482
GT62 (3): 580819; 443225; 588017
GT64 (1): 727970
GT66 (1): 616398
GT69 (2): 684520; 702900
GT71 (1): 774551
GT76 (1): 596161
GT90 (6): 582839; 390953; 683833; 469467; 684802; 621912
GT139 (1): 366157
GTnc (11): 71970; 750294; 373283; 667943; 587770; 178636; 770564; 193763; 810089; 824522; 108571
PL1 (3): 781580; 606290; 781408
PL3 (1): 670698
PL4 (2): 658424; 214919
PL7 (1): 765939
PL20 (1): 686235
PL42 (1): 698605
CE1 (8): 691721; 732395; 692937; 581976; 357803; 597002; 751877; 714460
CE1+CBM1 (1): 629834
CE3 (3): 695894; 762289; 809704
CE4 (3): 811519; 692391; 768867
CE5 (8): 772796; 824395; 728591; 601763; 215591; 728900; 608475; 783524
CE5+CBM1 (1): 309806
CE8 (1): 753507
CE9 (1): 364127
CE12 (1): 91857
CE15 (4): 764866; 427071; 288000; 629237
CE16 (1): 58627
CEnc (1): 741937
AA1 (14): 64057; 444943; 822052; 693404; 496110; 594776; 779686; 744208; 771901; 747769; 89382; 688941; 734405; 587399
AA2 (2): 602792; 639853
AA3 (43): 600672; 738134; 600752; 559280; 731323; 772030; 173151; 347330; 731488; 687424; 713684; 773822; 688167; 664675; 809670; 788129; 770354; 379534; 804150; 359131; 596242; 774372; 117706; 731235; 640613; 743914; 693817; 600328; 744517; 725711; 699729; 708862; 775587; 780151; 392034; 720117; 745681; 746879; 695029; 191675; 651752; 633184; 733271
AA4 (3): 737069; 705235; 794973
AA5 (2): 159729; 731425
AA6 (1): 588200
AA7 (3): 93416; 224336; 711629
AA8 (7): 476376; 154715; 635974; 621273; 464123; 804642; 141536
AA8+AA3 (1): 327222
AA8+AA3+CBM1 (1): 356789
AA9 (30): 665537; 769181; 98875; 774968; 732322; 669237; 591722; 642955; 732195; 181882; 771308; 567752; 716142; 771223; 750849; 810287; 36185; 766177; 695147; 813135; 773794; 700173; 686519; 318730; 11781; 389265; 772181; 766052; 791081; 181909
AA9+CBM1 (8): 747074; 267836; 608710; 166968; 267648; 641121; 91415; 630966
AA11 (5): 600383; 812168; 766937; 661890; 605585
AA12 (6): 305297; 364632; 632041; 749689; 233055; 789117
AA13+CBM20 (1): 722693
AA14 (1): 726515
AA16 (2): 720714; 234260
AAnc (1): 790783
CBM1 (4): 546012; 186264; 391830; 693085
CBM1+CE15 (1): 760099
CBM1+CE16 (1): 732411
CBM1+CE2 (1): 45899
CBM1+GH5 (1): 438817
CBM1+GH6 (1): 594791
CBM13 (1): 710806
CBM18 (1): 550894
CBM18+CBM18 (2): 824755; 736146
CBM18+CBM18+CBM18 (1): 638974
CBM18+CBM18+CBM18+CBM18+CBM18+CBM18+CBM18+CBM18+CBM18+CBM18 (1): 605727
CBM18+CBM18+CBM18+CBM18+CBM18+CBM18+CBM18+CBM18+CBM18+CBM18+CBM18+CBM18 (1): 653165
CBM18+CBM18+GH18 (8): 801707; 794927; 694943; 741069; 146535; 796731; 765011; 817755
CBM18+CBM18+GH18+CBM18+CBM18 (2): 656160; 825942
CBM18+CBM18+GHnc (1): 688972
CBM18+CE4 (1): 706190
CBM18+CE4+CBM18+CBM18 (1): 280451
CBM18+GH16 (1): 588904
CBM18+GH18 (5): 765410; 825529; 695142; 795108; 749515
CBM21 (1): 598599
CBM22 (2): 698385; 809954
CBM35+GH26 (1): 600716
CBM48 (1): 146291
CBM48+GH13 (1): 768134
CBM50 (3): 792262; 749800; 737890
CBM50+CBM18 (1): 608038
CBM50+CBM18+CBM50 (1): 694465
CBM50+CBM18+GH18 (1): 765020
CBM50+CBM18+GH18+CBM24 (3): 794520; 780644; 794776
CBM50+CBM24+CBM24 (1): 765681
CBM50+CBM50 (8): 305384; 146508; 726234; 669539; 604383; 200070; 762142; 230542
CBM50+CBM50+CBM18+GH18 (2): 633426; 685542
CBM50+CBM50+CBM50 (5): 609208; 749516; 776398; 801699; 824876
CBM50+CBM50+CBM50+CBM50 (2): 751212; 340168
CBM50+CBM50+CBM50+CBM50+CBM50 (2): 765411; 766208
CBM52 (3): 66474; 609332; 781300
CBM87+CE18 (2): 746415; 212756
CBMnc (2): 724081; 613997